Tricarboxylic acid cycle in Salmonella enterica subsp. enterica serovar Typhimurium str. LT2

Class: Carbohydrate metabolism. Proteins placed by automatic annotation (unreviewed entries).

Sub-pathway: succinate from succinyl-CoA (ligase route)
Step 1 of 1: succinate--CoA ligase (ADP-forming) (EC 6.2.1.5); succinate--CoA ligase (GDP-forming) (EC 6.2.1.4). Genes: sucD (STM0739, Q8ZQU0)
  succinate + ATP + CoA = succinyl-CoA + ADP + phosphate [RHEA:17661]
  GTP + succinate + CoA = succinyl-CoA + GDP + phosphate [RHEA:22120]

Not placed at a step:
Other members. Genes: sdhD (STM0733, Q7CQX5)
